Clusters of the STRING functional association network
Organism: Macaca mulatta

Nuclear exosome (RNase complex): DIS3, EXOSC8, EXOSC9, MTREX, EXOSC2, EXOSC5, EXOSC7, EXOSC3, EXOSC1, EXOSC10, EXOSC4
U4 snRNA 3-end processing: EXOSC8, EXOSC9, EXOSC2, EXOSC7, EXOSC3, EXOSC4
Ski complex, and eRF1 domain 3: TTC37, PELO, SKIV2L, WDR61, HBS1L
TRAMP complex: RBM7, TENT4A, ZCCHC8, TENT4B, ZCCHC7
Mixed, incl. Sentrin-specific protease 3/5, conserved domain, and Pre-replicative complex: WDR18, LAS1L, WDR53, SENP3, KY, NOL9, TEX10, IGSF22, PELP1, SENP5
Mixed, incl. Pre-replicative complex, and Polyribonucleotide 5-hydroxyl-kinase Clp1/Grc3: WDR18, LAS1L, NOL9, TEX10, PELP1
Developmentally regulated GTP-binding protein, and RWD domain: IMPACT, ABCF3, RWDD1, GCN1, DRG1, RWDD4, EIF2AK4, RELL1, ENSMMUP00000068047, ZC3H15, DRG2
Developmentally regulated GTP-binding protein, and RWD domain: RWDD1, DRG1, RWDD4, ENSMMUP00000068047, ZC3H15, DRG2
tRNA aminoacylation, and Endoplasmic reticulum vesicle transporter: OXA1L, COX18, TMEM179B, GARS1, TARS2, OLA1, IARS2, GATB, IMMP2L, AIMP1, TARS1, FAAH2, RARS2, GFM2, FARSA, DARS2, MARS2, EARS2, LARS1, VARS2, F6W9C6_MACMU, ERGIC2, PARS2, LRRC47, SARS1, HARS1, GTPBP3, ERGIC1, MTO1, QARS1, AIMP2, FARSB, FARS2, TRMU, RARS1, PTRH1, HARS2, GATC, WARS2, DARS1, TARS3, AARS1, PISD, QRSL1, IARS1, NFKBIL1, LOC114673096, NARS2, MARS1, KARS1, ERGIC3, AARS2, LARS2, NARS1, YARS1, EPRS1, WARS1
tRNA aminoacylation: TMEM179B, GARS1, TARS2, IARS2, GATB, AIMP1, TARS1, FAAH2, RARS2, FARSA, DARS2, MARS2, EARS2, LARS1, F6W9C6_MACMU, PARS2, LRRC47, SARS1, HARS1, QARS1, AIMP2, FARSB, FARS2, RARS1, HARS2, GATC, WARS2, DARS1, TARS3, AARS1, QRSL1, IARS1, NARS2, MARS1, KARS1, AARS2, LARS2, NARS1, YARS1, EPRS1, WARS1
tRNA Aminoacylation: GARS1, TARS2, IARS2, AIMP1, TARS1, RARS2, FARSA, MARS2, EARS2, LARS1, F6W9C6_MACMU, PARS2, LRRC47, SARS1, QARS1, AIMP2, FARSB, FARS2, RARS1, WARS2, TARS3, AARS1, IARS1, MARS1, KARS1, AARS2, LARS2, YARS1, EPRS1
tRNA Aminoacylation: TARS2, IARS2, AIMP1, TARS1, RARS2, MARS2, EARS2, LARS1, F6W9C6_MACMU, PARS2, QARS1, AIMP2, RARS1, TARS3, AARS1, IARS1, MARS1, KARS1, AARS2, LARS2, YARS1, EPRS1
aminoacyl-tRNA synthetase multienzyme complex, and Anticodon-binding domain of tRNA ligase: IARS2, AIMP1, RARS2, LARS1, PARS2, QARS1, AIMP2, RARS1, IARS1, MARS1, KARS1, YARS1, EPRS1
aminoacyl-tRNA synthetase multienzyme complex: LARS1, QARS1, RARS1, IARS1, MARS1, EPRS1
Threonyl/alanyl tRNA synthetase, SAD: TARS2, TARS1, TARS3, AARS1, AARS2
aspartyl-tRNA aminoacylation, and glutamyl-tRNA(Gln) amidotransferase complex: GATB, FAAH2, DARS2, DARS1, QRSL1
Mixed, incl. Endoplasmic reticulum vesicle transporter, and MnmE, helical domain: OXA1L, COX18, IMMP2L, GFM2, ERGIC2, GTPBP3, ERGIC1, MTO1, TRMU, PISD, LOC114673096, ERGIC3
MnmE, helical domain, and Endoplasmic reticulum vesicle transporter: GTPBP3, ERGIC1, MTO1, TRMU, LOC114673096
60Kd inner membrane protein, and EFG, domain V: OXA1L, COX18, IMMP2L, GFM2, PISD
Mixed, incl. Tyrosine binding, and Zinc finger, C2HC type: YARS2, ZNF263, FOXRED1, GPRC5B, L3MBTL4
Mixed, incl. tRNA methylation, and Pseudouridine synthase activity: PUS7L, MRM1, THADA, RPUSD2, METTL17, TRMT13, PUS10, TRMT61A, RPUSD4, NSUN7, NSUN2, METTL15, TRMT6, TRMT1L, TRUB2, RBFA, GTPBP8, MRM2, ADAD2, TRMT112, TRMT61B, METTL1, NOA1, NSUN5, METTL5, GTPBP10, DDX28, SLIRP, DUS3L, PUS1, TRMT2B, RPUSD1, LRPPRC, TRMT10B, TRMT5, METTL6, NSUN3, TRMT10A, SRFBP1, THUMPD1, HEMK1, WDR4, N6AMT1, FTSJ1, PUS3, WDR6, MALSU1, LACTB2, GTF2IRD1, YBEY, TRMT44, TRDMT1, ADAT2, METTL8, MTRF1, MRM3, MTERF4, MTG2, ADAT3
tRNA methylation, and Methyltransferase small domain: THADA, TRMT13, TRMT61A, NSUN7, NSUN2, TRMT6, TRMT1L, ADAD2, TRMT112, TRMT61B, METTL1, NSUN5, METTL5, TRMT10B, TRMT5, METTL6, TRMT10A, THUMPD1, HEMK1, WDR4, N6AMT1, FTSJ1, WDR6, GTF2IRD1, TRMT44, TRDMT1, ADAT2, METTL8, MTRF1, ADAT3
tRNA methylation, and MafB19-like deaminase: THADA, TRMT13, TRMT61A, NSUN7, NSUN2, TRMT6, TRMT1L, ADAD2, TRMT61B, METTL1, TRMT10B, TRMT5, METTL6, TRMT10A, THUMPD1, WDR4, FTSJ1, WDR6, TRMT44, TRDMT1, ADAT2, METTL8, ADAT3
tRNA methylation: THADA, TRMT61A, NSUN7, NSUN2, TRMT6, TRMT61B, METTL1, TRMT10B, TRMT5, METTL6, TRMT10A, WDR4, FTSJ1, WDR6, TRDMT1, METTL8
tRNA methyltransferase complex, and tRNA N1-guanine methylation: THADA, TRMT61A, TRMT6, TRMT61B, METTL1, TRMT10B, TRMT5, WDR4, FTSJ1, WDR6
tRNA methyltransferase complex: TRMT61A, TRMT6, TRMT61B, METTL1, WDR4
tRNA stabilization, and tRNA N(3)-methylcytidine methyltransferase METTL2/6/8-like: NSUN7, NSUN2, METTL6, TRMT10A, TRDMT1, METTL8
Methyltransferase small domain, and Trm112-like: TRMT112, METTL5, HEMK1, N6AMT1, MTRF1
Mixed, incl. Pseudouridine synthase activity, and rRNA methylation: PUS7L, MRM1, RPUSD2, METTL17, PUS10, RPUSD4, METTL15, TRUB2, RBFA, GTPBP8, MRM2, NOA1, GTPBP10, DDX28, SLIRP, DUS3L, PUS1, TRMT2B, RPUSD1, LRPPRC, NSUN3, SRFBP1, PUS3, MALSU1, LACTB2, YBEY, MRM3, MTERF4, MTG2
Mixed, incl. Pseudouridine synthase activity, and rRNA 2-O-methylation: PUS7L, MRM1, RPUSD2, PUS10, RPUSD4, TRUB2, GTPBP8, MRM2, GTPBP10, DDX28, DUS3L, PUS1, TRMT2B, RPUSD1, NSUN3, PUS3, MALSU1, MRM3, MTERF4, MTG2
Mixed, incl. rRNA 2-O-methylation, and GTP1/OBG domain: MRM1, GTPBP8, MRM2, GTPBP10, DDX28, RPUSD1, NSUN3, MALSU1, MRM3, MTERF4, MTG2
Mixed, incl. GTP1/OBG domain, and rRNA (guanosine-2-O-)-methyltransferase activity: GTPBP8, GTPBP10, DDX28, MALSU1, MRM3
rRNA 2-O-methylation, and GTP1/OBG domain: MRM1, MRM2, NSUN3, MTERF4, MTG2
mRNA pseudouridine synthesis: PUS7L, RPUSD2, PUS10, RPUSD4, TRUB2, PUS1, PUS3
Mixed, incl. PPR repeat, and Circularly permuted (CP)-type guanine nucleotide-binding (G) domain: NOA1, SLIRP, LRPPRC, LACTB2, YBEY
Mixed, incl. tRNA dihydrouridine synthesis, and Lysine transport: TSR3, DTWD2, LOC698741, SLC66A1, DUS1L, DUS2
Telomere Extension By Telomerase, and CST complex: NAF1, TRUB1, CTC1, TERF2IP, WRAP53, SHQ1, ACD, TERT, STN1, TERF2, NHP2, POT1, TERF1, CDK3-2, NOP10, NEDD8, DKC1, GAR1
Box H/ACA telomerase RNP complex: WRAP53, NHP2, NOP10, DKC1, GAR1
Shelterin complex: TERF2IP, ACD, TERF2, POT1, NEDD8
Mixed, incl. Protein arginine N-methyltransferase, and RIO kinase: PRMT1, PRMT9, PDCD2L, PRMT3, PRMT8, RIOK1, EIF1AD, KIAA1614, CTCFL, CLNS1A, PRMT5, RIOK3, ENSMMUP00000057513, ZNF277, DDAH2, PRMT6, PRMT7, BTG2
